Organism: Sapayoa aenigma. Proteins placed by automatic annotation (unreviewed entries).

Member: [acyl-carrier-protein] S-malonyltransferase (EC 2.3.1.39). Genes: Mcat (SAPAEN_R07775, A0A7K7SPB0)
  holo-[ACP] + malonyl-CoA = malonyl-[ACP] + CoA [RHEA:41792]
Member: very-long-chain (3R)-3-hydroxyacyl-CoA dehydratase (EC 4.2.1.134). Genes: Hacd3 (SAPAEN_R12077, A0A7K7SLU4), Hacd2 (SAPAEN_R03706, A0A7K7SY78), Hacd4 (SAPAEN_R02421, A0A7K7T0A3), Hacd1 (SAPAEN_R05850, A0A7K7TFT6)
  a very-long-chain (3R)-3-hydroxyacyl-CoA = a very-long-chain (2E)-enoyl-CoA + H2O [RHEA:45812]
  (3R)-hydroxyhexadecanoyl-CoA = (2E)-hexadecenoyl-CoA + H2O [RHEA:39159]

Pathway: fatty acid biosynthesis (lipid metabolism) in Sapayoa aenigma.
